Protein homeostasis > ubiquitin-proteasome system > ubiquitin-fold protein conjugation > Cullin-based ubiquitylation complexes > SKP1-CUL1-FBX (SCF) E3 ubiquitin ligase complexes > F-BOX substrate adaptor activities > substrate adaptor (RAE-like)
Chenopodium quinoa, MapMan bin assignment (PLAZA 5.0)

Identifier: 19.2.2.8.1.4.4
Parent bin: Protein homeostasis > ubiquitin-proteasome system > ubiquitin-fold protein conjugation > Cullin-based ubiquitylation complexes > SKP1-CUL1-FBX (SCF) E3 ubiquitin ligase complexes > F-BOX substrate adaptor activities

Genes assigned to this bin (5):
AUR62005231, LOC110684668, LOC110698107, LOC110730475, LOC110736823
